Selenocysteinyl-tRNA(Sec) biosynthesis in Paenibacillus cellulosilyticus

Class: Aminoacyl-tRNA biosynthesis. Proteins placed by automatic annotation (unreviewed entries).

Sub-pathway: L-seryl-tRNA(Sec) from L-serine and tRNA(Sec)
Step 1 of 1: serine--tRNA ligase (EC 6.1.1.11). Genes: serS (DFQ01_12161, A0A2V2YNW4)
  tRNA(Ser) + L-serine + ATP = L-seryl-tRNA(Ser) + AMP + diphosphate + H(+) [RHEA:12292]
  tRNA(Sec) + L-serine + ATP = L-seryl-tRNA(Sec) + AMP + diphosphate + H(+) [RHEA:42580]
